caffeoylglucarate biosynthesis

Organism: Zea mays NC358
Source: MaizeGDB_E2P2_NC358 E2P2 pathway table (computationally predicted pathway/genome database)

Identifier: PWY-6673
Pathway class: Phenylpropanoid Derivative Biosynthesis
Linked pathways: trans-caffeate -> phenylpropanoid biosynthesis, initial reactions
Evidence in the reference record: computational

Summary (from the reference record of this pathway):
In Solanum lycopersicum cotyledons, the major intermediates of phenylpropanoid metabolism are chlorogenic acid and 2-O-caffeoylglucarate. In quantitative analysis these two compounds appear to be in a precursor-product relation. Protein extracts of tomato cotyledons were able to catalyze the formation of caffeoylglucaric acid when chlorogenic acid was supplied as the acyl donor [PMID 16665274]. Glucaric acid is the oxidation product of glucose and 2-O-caffeoylglucarate is the acylated product. The biosynthesis of the hydrocinnamic acid esters has for long been thought be similar to the caffeic acid ester, the chlorogenic acid. Alternate routes of enzymic synthesis are being pursued such as the possibility of chlorogenic acid acting as an acyl donor molecule for caffeoyltransferases [PMID 16667263]. Leaves of Solanum lycopersicum plants accumulate caffeate esters with quinate, glucarate and galactarate. These esters are formed by the action of three enzymes; caffeate CoA ligase, caffeoyl-CoA quinate caffeoyltransferase and chlorogenate-glucarate caffeoyltransferase as shown in the above pathway [PMID 20880851].

Steps:
1. trans-caffeate + coenzyme A + ATP => (E)-caffeoyl-CoA + AMP + diphosphate (EC 6.2.1.12; RXN-1126)
   enzyme: 4-coumarate--CoA ligase, encoded by Zm00037ab002420, Zm00037ab004400, Zm00037ab040830, Zm00037ab179300, Zm00037ab189570, Zm00037ab236340, Zm00037ab303050, Zm00037ab393010, Zm00037ab407160
2. (E)-caffeoyl-CoA + L-quinate <=> chlorogenate + coenzyme A (EC 2.3.1; RXN-2622)
   no enzyme is linked to this step in the database
3. D-glucarate + chlorogenate => 2-O-caffeoylglucarate + L-quinate (EC 2.3.1.98; 2.3.1.98-RXN)
   enzyme: chlorogenate--glucarate O-hydroxycinnamoyltransferase, encoded by Zm00037ab228530, Zm00037ab249330

Genes (11): Zm00037ab002420, Zm00037ab004400, Zm00037ab040830, Zm00037ab179300, Zm00037ab189570, Zm00037ab236340, Zm00037ab303050, Zm00037ab393010, Zm00037ab407160, Zm00037ab228530, Zm00037ab249330
